# Phenylalanine, tyrosine and tryptophan biosynthesis - Rhizobium tropici
KEGG pathway rtr00400
Organism: Rhizobium tropici (Prokaryotes > Bacteria > Alphaproteobacteria > Rhizobium)
Genes are placed on KEGG's reference pathway by orthology. The organism may not use every step.
Class: Metabolism > Amino acid metabolism

Shikimate pathway, phosphoenolpyruvate + erythrose-4P => chorismate (module M00022, complete in this genome)
(1) Phosphoenolpyruvate + D-Erythrose 4-phosphate => 2-Dehydro-3-deoxy-D-arabino-heptonate 7-phosphate. Phosphoenolpyruvate + D-Erythrose 4-phosphate + H2O <=> 2-Dehydro-3-deoxy-D-arabino-heptonate 7-phosphate + Orthophosphate (R01826, EC 2.5.1.54). Catalysed by 3-deoxy-7-phosphoheptulonate synthase: RTCIAT899_CH04875, RTCIAT899_CH10165.
(2) 2-Dehydro-3-deoxy-D-arabino-heptonate 7-phosphate => 3-Dehydroquinate. 2-Dehydro-3-deoxy-D-arabino-heptonate 7-phosphate <=> 3-Dehydroquinate + Orthophosphate (R03083, EC 4.2.3.4). Catalysed by 3-dehydroquinate synthase: aroB (RTCIAT899_CH16510).
(3) 3-Dehydroquinate <=> 3-Dehydroshikimate. 3-Dehydroquinate <=> 3-Dehydroshikimate + H2O (R03084, EC 4.2.1.10). Catalysed by 3-dehydroquinate dehydratase II: aroQ1 (RTCIAT899_CH07230), aroQ2 (RTCIAT899_PC07915).
(4) 3-Dehydroshikimate <=> Shikimate. Shikimate + NADP+ <=> 3-Dehydroshikimate + NADPH + H+ (R02413, EC 1.1.1.25). Catalysed by shikimate dehydrogenase: aroE (RTCIAT899_CH00015).
(5) Shikimate => Shikimate 3-phosphate. ATP + Shikimate <=> ADP + Shikimate 3-phosphate (R02412, EC 2.7.1.71). Catalysed by shikimate kinase: RTCIAT899_CH16515.
(6) Shikimate 3-phosphate <=> 5-O-(1-Carboxyvinyl)-3-phosphoshikimate. Phosphoenolpyruvate + Shikimate 3-phosphate <=> Orthophosphate + 5-O-(1-Carboxyvinyl)-3-phosphoshikimate (R03460, EC 2.5.1.19). Catalysed by 3-phosphoshikimate 1-carboxyvinyltransferase: aroA (RTCIAT899_CH04255).
(7) 5-O-(1-Carboxyvinyl)-3-phosphoshikimate => Chorismate. 5-O-(1-Carboxyvinyl)-3-phosphoshikimate <=> Chorismate + Orthophosphate (R01714, EC 4.2.3.5). Catalysed by chorismate synthase: aroC (RTCIAT899_CH04475).

Tryptophan biosynthesis, chorismate => tryptophan (module M00023, complete in this genome)
(1) Chorismate => Anthranilate. Chorismate + Ammonia <=> Anthranilate + Pyruvate + H2O (R00985, EC 4.1.3.27). Catalysed by anthranilate synthase: RTCIAT899_CH12950. Alternatively: Chorismate + L-Glutamine <=> Anthranilate + Pyruvate + L-Glutamate (R00986, EC 4.1.3.27). Catalysed by anthranilate synthase: RTCIAT899_CH12950.
(2) Anthranilate <=> N-(5-Phospho-D-ribosyl)anthranilate. N-(5-Phospho-D-ribosyl)anthranilate + Diphosphate <=> Anthranilate + 5-Phospho-alpha-D-ribose 1-diphosphate (R01073, EC 2.4.2.18). Catalysed by anthranilate phosphoribosyltransferase: trpD (RTCIAT899_CH09210).
(3) N-(5-Phospho-D-ribosyl)anthranilate <=> 1-(2-Carboxyphenylamino)-1-deoxy-D-ribulose 5-phosphate (R03509, EC 5.3.1.24). Catalysed by phosphoribosylanthranilate isomerase: trpF (RTCIAT899_CH00120).
(4) 1-(2-Carboxyphenylamino)-1-deoxy-D-ribulose 5-phosphate <=> Indoleglycerol phosphate. 1-(2-Carboxyphenylamino)-1-deoxy-D-ribulose 5-phosphate <=> Indoleglycerol phosphate + CO2 + H2O (R03508, EC 4.1.1.48). Catalysed by indole-3-glycerol phosphate synthase: trpC (RTCIAT899_CH09215).
(5) Indoleglycerol phosphate <=> L-Tryptophan. L-Serine + Indoleglycerol phosphate <=> L-Tryptophan + D-Glyceraldehyde 3-phosphate + H2O (R02722, EC 4.2.1.20). Catalysed by tryptophan synthase alpha chain: trpA (RTCIAT899_CH00130); tryptophan synthase beta chain: trpB (RTCIAT899_CH00125).

Phenylalanine biosynthesis, chorismate => phenylpyruvate => phenylalanine (module M00024, complete in this genome)
(1) Chorismate <=> Prephenate (R01715, EC 5.4.99.5). Catalysed by chorismate mutase: RTCIAT899_CH17170, RTCIAT899_PA00330.
(2) Prephenate => Phenylpyruvate. Prephenate <=> Phenylpyruvate + H2O + CO2 (R01373, EC 4.2.1.51). Catalysed by prephenate dehydratase: RTCIAT899_CH00680, RTCIAT899_PC05940.
(3) Phenylpyruvate <=> L-Phenylalanine. L-Phenylalanine + 2-Oxoglutarate <=> Phenylpyruvate + L-Glutamate (R00694, EC 2.6.1.1, 2.6.1.57, 2.6.1.9). Catalysed by aspartate aminotransferase: RTCIAT899_CH12570, RTCIAT899_CH14175, aspC (RTCIAT899_PC04445); histidinol-phosphate aminotransferase: hisC1 (RTCIAT899_CH04905), RTCIAT899_CH05665, hisC2 (RTCIAT899_CH16435), y4wE (RTCIAT899_PB00575); aromatic-amino-acid transaminase: RTCIAT899_PC02365.

Tyrosine biosynthesis, chorismate => arogenate => tyrosine (module M00040, complete in this genome)
(1) Chorismate <=> Prephenate. Reaction R01715 (RTCIAT899_CH17170, RTCIAT899_PA00330), as in step 1 of module M00024.
(2) Prephenate => L-Arogenate. Oxaloacetate + L-Arogenate <=> L-Aspartate + Prephenate (R01731, EC 2.6.1.57). Catalysed by aromatic-amino-acid transaminase: RTCIAT899_PC02365.
(3) L-Arogenate => L-Tyrosine. L-Arogenate + NAD+ <=> L-Tyrosine + CO2 + NADH + H+ (R00732, EC 1.3.1.43). Catalysed by cyclohexadieny/prephenate dehydrogenase: RTCIAT899_CH16430.

Tyrosine biosynthesis, chorismate => HPP => tyrosine (module M00025, partly present)
(1) Chorismate <=> Prephenate. Reaction R01715 (RTCIAT899_CH17170, RTCIAT899_PA00330), as in step 1 of module M00024.
(2) Prephenate <=> 3-(4-Hydroxyphenyl)pyruvate. Prephenate + NAD+ <=> 3-(4-Hydroxyphenyl)pyruvate + CO2 + NADH + H+ (R01728, EC 1.3.1.12). Catalysed by cyclohexadieny/prephenate dehydrogenase: RTCIAT899_CH16430.
(3) 3-(4-Hydroxyphenyl)pyruvate <=> L-Tyrosine. L-Tyrosine + 2-Oxoglutarate <=> 3-(4-Hydroxyphenyl)pyruvate + L-Glutamate (R00734, EC 2.6.1.1, 2.6.1.57, 2.6.1.9). Catalysed by aspartate aminotransferase: RTCIAT899_CH12570, RTCIAT899_CH14175, aspC; histidinol-phosphate aminotransferase: hisC1, RTCIAT899_CH05665, hisC2, y4wE; aromatic-amino-acid transaminase: RTCIAT899_PC02365.

Further reactions
  L-Arogenate => L-Phenylalanine. L-Arogenate <=> L-Phenylalanine + H2O + CO2 (R00691, EC 4.2.1.51). Catalysed by prephenate dehydratase: RTCIAT899_CH00680, RTCIAT899_PC05940.
  3-Dehydroshikimate => 3,4-Dihydroxybenzoate. 3-Dehydroshikimate <=> 3,4-Dihydroxybenzoate + H2O (R01627, EC 4.2.1.118). Catalysed by 3-dehydroshikimate dehydratase: RTCIAT899_PC05320.
  Shikimate <=> 3-Dehydroshikimate. Shikimate + NAD+ <=> 3-Dehydroshikimate + NADH + H+ (R06847, EC 1.1.1.24). Catalysed by quinate/shikimate dehydrogenase (NAD+): RTCIAT899_PC05330, RTCIAT899_PC07925.
  Indoleglycerol phosphate <=> Indole. Indoleglycerol phosphate <=> Indole + D-Glyceraldehyde 3-phosphate (R02340, EC 4.2.1.20). Catalysed by tryptophan synthase alpha chain: trpA; tryptophan synthase beta chain: trpB.
  Indole => L-Tryptophan. L-Serine + Indole <=> L-Tryptophan + H2O (R00674, EC 4.2.1.20). Catalysed by tryptophan synthase alpha chain: trpA; tryptophan synthase beta chain: trpB.
  Quinate <=> 3-Dehydroquinate. Quinate + NAD+ <=> 3-Dehydroquinate + NADH + H+ (R01872, EC 1.1.1.24). Catalysed by quinate/shikimate dehydrogenase (NAD+): RTCIAT899_PC05330, RTCIAT899_PC07925.

Compounds on the reference map, across all species
Phosphoenolpyruvate; L-Tryptophan; L-Phenylalanine; L-Tyrosine; Anthranilate; 5-Phospho-alpha-D-ribose 1-diphosphate; Phenylpyruvate; 3,4-Dihydroxybenzoate; Chorismate; Prephenate; D-Erythrose 4-phosphate; Quinate; D-Fructose 1,6-bisphosphate; L-Aspartate 4-semialdehyde; Indole; Shikimate; 3-Hydroxybenzoate; L-Arogenate; 3-Dehydroquinate; D-Fructose 1-phosphate; 3-(4-Hydroxyphenyl)pyruvate; 5-O-(1-Carboxyvinyl)-3-phosphoshikimate; 1-(2-Carboxyphenylamino)-1-deoxy-D-ribulose 5-phosphate; 3-Dehydroshikimate; Shikimate 3-phosphate; Indoleglycerol phosphate; N-(5-Phospho-D-ribosyl)anthranilate; 2-Dehydro-3-deoxy-D-arabino-heptonate 7-phosphate; 6-Deoxy-5-ketofructose 1-phosphate; 2-Amino-3,7-dideoxy-D-threo-hept-6-ulosonic acid; L-Homophenylalanine; 2-Oxo-4-phenylbutyric acid; 2-Benzylmalic acid; 3-Benzylmalic acid; (4R,5R)-4,5-Dihydroxycyclohexa-1(6),2-diene-1-carboxylate

Modules complete in this genome
  Shikimate pathway, phosphoenolpyruvate + erythrose-4P => chorismate (M00022)
  Tryptophan biosynthesis, chorismate => tryptophan (M00023)
  Phenylalanine biosynthesis, chorismate => phenylpyruvate => phenylalanine (M00024)
  Tyrosine biosynthesis, chorismate => arogenate => tyrosine (M00040)

Related pathways
  Glycolysis / Gluconeogenesis; Pentose phosphate pathway; Ubiquinone and other terpenoid-quinone biosynthesis; Tyrosine metabolism; Phenylalanine metabolism; Benzoate degradation; Tryptophan metabolism; Carbon fixation by Calvin cycle; Folate biosynthesis
